Organism: Phyllostachys edulis
Source: MapMan bin assignment (PLAZA 5.0)

Genes assigned to this bin (1):
- PH02Gene33436

MapMan bin: Photosynthesis > photophosphorylation > chlororespiration > NADH dehydrogenase-like (NDH) complex > electron donor-binding subcomplex E > component NdhU
Identifier: 1.1.8.1.5.3
Parent bin: Photosynthesis > photophosphorylation > chlororespiration > NADH dehydrogenase-like (NDH) complex > electron donor-binding subcomplex E
